Cell wall organisation > cell wall hydroxycinnamic acids > hydroxycinnamaldehyde dehydrogenase
Avicennia marina, MapMan bin assignment (PLAZA 5.0)

Identifier: 21.5.1
Parent bin: Cell wall organisation > cell wall hydroxycinnamic acids

Genes assigned to this bin (2):
- MSTRG.19592
- MSTRG.22053
